Organism: Erigeron canadensis
Source: MapMan bin assignment (PLAZA 5.0)

Galacturonosyltransferase (5):
ECA232G2147 ECA232G3425 ECA246G1354 ECA246G4159 ECA247G3691

Glucuronosyltransferase activities (8):
ECA232G1363, ECA238G0041, ECA246G3686, ECA248G3939, ECA236G3606, ECA233G1541, ECA246G2398, ECA246G0059

Xylosyltransferase activities (10):
ECA248G3702, ECA233G3149, ECA247G0327, ECA246G5087, ECA246G1009, ECA232G1178, ECA248G1901, ECA238G0958, ECA246G4334, ECA232G4473

MapMan bin: Cell wall organisation > hemicellulose > xylan > biosynthesis
Identifier: 21.2.2.1
Parent bin: Cell wall organisation > hemicellulose > xylan
Child terms with annotated genes: Cell wall organisation > hemicellulose > xylan > biosynthesis > galacturonosyltransferase (5); Cell wall organisation > hemicellulose > xylan > biosynthesis > glucuronosyltransferase activities (8); Cell wall organisation > hemicellulose > xylan > biosynthesis > xylosyltransferase activities (10)
